MapMan bin: Secondary metabolism > phenolics > p-coumaroyl-CoA biosynthesis > cinnamate 4-hydroxylase (C4H)
Species: Salvia bowleyana
Database: MapMan bin assignment (PLAZA 5.0)
Identifier: 9.2.1.2
Parent bin: Secondary metabolism > phenolics > p-coumaroyl-CoA biosynthesis

Genes assigned to this bin (1):
- SalBow2G1169
